Gut microbiome atlas model msp_1732: Aminoacyl-tRNA biosynthesis
Organism: unclassified Prevotella (metagenomic species pangenome msp_1732)
11 reactions.
The model file names no subsystems; reactions are grouped by the subsystem or pathway that their identifiers have in BiGG, VMH, KEGG or MetaCyc, so a group may be only a fragment of its pathway.

1. L-Tyrosine:tRNA(Tyr) ligase (AMP-forming) (rxn06280), EC 6.1.1.1
   ATP + H+ + L-Tyrosine + tRNA(Tyr) → PPi + AMP + L-Tyrosyl-tRNA(Tyr)  (cytosol)

2. L-Alanine:tRNA(Ala) ligase (AMP-forming) (rxn06300), EC 6.1.1.7
   ATP + L-Alanine + H+ + tRNA(Ala) → PPi + AMP + L-Alanyl-tRNA  (cytosol)

3. L-Cysteine:tRNA(Cys) ligase (AMP-forming) (rxn06435), EC 6.1.1.16
   ATP + H+ + L-Cysteine + tRNA(Cys) → PPi + AMP + L-Cysteinyl-tRNA(Cys)  (cytosol)

4. L-Glutamine:tRNA(Gln) ligase (AMP-forming) (rxn06437), EC 6.1.1.18
   ATP + L-Glutamine + H+ + tRNA(Gln) → PPi + AMP + Gln-tRNA(Gln)  (cytosol)

5. Glycine:tRNA(Gly) ligase (AMP-forming) (rxn06438), EC 6.1.1.14
   ATP + Glycine + H+ + tRNA(Gly) → PPi + AMP + Glycyl-tRNA(Gly)  (cytosol)

6. L-Isoleucine:tRNA(Ile) ligase (AMP-forming) (rxn06440), EC 6.1.1.5
   ATP + H+ + L-Isoleucine + tRNA(Ile) → PPi + AMP + L-Isoleucyl-tRNA(Ile)  (cytosol)

7. L-Phenylalanine:tRNA(Ala) ligase (AMP-forming) (rxn06444), EC 6.1.1.20
   ATP + L-Phenylalanine + H+ + tRNA(Phe) → PPi + AMP + L-Phenylalanyl-tRNA(Phe)  (cytosol)

8. L-Proline:tRNA(Pro) ligase (AMP-forming) (rxn06445), EC 6.1.1.15
   ATP + H+ + L-Proline + tRNA(Pro) → PPi + AMP + L-Prolyl-tRNA(Pro)  (cytosol)

9. L-Serine:tRNA(Ser) ligase (AMP-forming) (rxn06446), EC 6.1.1.11
   ATP + L-Serine + tRNA(Ser) → PPi + AMP + L-Seryl-tRNA(Ser)  (cytosol)

10. L-Tryptophan -tRNA(Trp) ligase (AMP-forming) (rxn06448), EC 6.1.1.2
   ATP + L-Tryptophan + H+ + tRNA(Trp) → PPi + AMP + L-Tryptophanyl-tRNA(Trp)  (cytosol)

11. L-Aspartate:tRNA(Asp) ligase (AMP-forming) (rxn06936), EC 6.1.1.12, 6.1.1.23
   ATP + L-Aspartate + H+ + tRNA(Asp) → PPi + AMP + L-Aspartyl-tRNA(Asp)  (cytosol)